MapMan bin: RNA processing > RNA surveillance > mRNA deadenylation-dependent decay > mRNA decay factor (PAT1)
Species: Chara braunii
Database: MapMan bin assignment (PLAZA 5.0)
Identifier: 16.4.2.5
Parent bin: RNA processing > RNA surveillance > mRNA deadenylation-dependent decay

Genes assigned to this bin (1):
- CBR_g12941
